# Solute transport > carrier-mediated transport > MOP superfamily > MATE family > metal-citrate complex transporter (FRD)

Organism: Digitaria exilis
Source: MapMan bin assignment (PLAZA 5.0)

Genes assigned to this bin (14):
Dexi2A01G0024990, Dexi2B01G0023670, Dexi3A01G0000370, Dexi3B01G0000430, Dexi5A01G0014550, Dexi5A01G0036830, Dexi5B01G0014770, Dexi5B01G0036710, Dexi8A01G0000390, Dexi8B01G0000400, Dexi9A01G0019260, Dexi9A01G0042930, Dexi9B01G0018780, Dexi9B01G0042040

Identifier: 24.2.4.1.3
Parent bin: Solute transport > carrier-mediated transport > MOP superfamily > MATE family
